Pathway: Drug metabolism - other enzymes - Drosophila yakuba
KEGG pathway dya00983
Organism: Drosophila yakuba (Eukaryotes > Animals > Insects > Diptera)
Genes are placed on KEGG's reference pathway by orthology. The organism may not use every step.
Class: Metabolism > Xenobiotics biodegradation and metabolism

Reactions
  Capecitabine (JAN/USP/INN) => 5'-Deoxy-5-fluorocytidine. Capecitabine + H2O <=> 5'-Deoxy-5-fluorocytidine + 1-Pentanol + CO2 (R08220, EC 3.1.1.1). Catalysed by carboxylesterase 1: Dyak_GE21892, Dyak_Est-7 (Dyak_GE21893).
  5'-Deoxy-5-fluorocytidine => Doxifluridine (JP19/INN). 5'-Deoxy-5-fluorocytidine + H2O <=> 5'-Deoxy-5-fluorouridine + Ammonia (R08221, EC 3.5.4.5). Catalysed by cytidine deaminase: Dyak_GE18745, Dyak_GE18746, Dyak_GE18747.
  Fluorouracil (JP19/USP/INN) => 5,6-Dihydro-5-fluorouracil. 5-FU + NADPH + H+ <=> 5,6-Dihydro-5-fluorouracil + NADP+ (R08226, EC 1.3.1.2). Catalysed by dihydropyrimidine dehydrogenase (NADP+): Dyak_GE17405.
  5,6-Dihydro-5-fluorouracil => alpha-Fluoro-beta-ureidopropionic acid. 5,6-Dihydro-5-fluorouracil + H2O <=> alpha-Fluoro-beta-ureidopropionic acid (R08227, EC 3.5.2.2). Catalysed by dihydropyrimidinase: Dyak_GE10139.
  alpha-Fluoro-beta-ureidopropionic acid => alpha-Fluoro-beta-alanine. alpha-Fluoro-beta-ureidopropionic acid + H2O <=> alpha-Fluoro-beta-alanine + CO2 + Ammonia (R08228, EC 3.5.1.6). Catalysed by beta-ureidopropionase: Dyak_GE11136, Dyak_GE25776.
  Fluorouracil (JP19/USP/INN) <=> 5-Fluorouridine. 5-FU + alpha-D-Ribose 1-phosphate <=> 5-Fluorouridine + Orthophosphate (R08229, EC 2.4.2.3). Catalysed by uridine phosphorylase: Dyak_GE10606, Dyak_GE11621, Dyak_GE14961.
  5-Fluorouridine => 5-Fluorouridine monophosphate. 5-Fluorouridine + ATP <=> 5-Fluorouridine monophosphate + ADP (R08232, EC 2.7.1.48). Catalysed by uridine kinase: Dyak_GE11659, Dyak_GE23468.
  5-Fluorouridine monophosphate => 5-Fluorouridine diphosphate. ATP + 5-Fluorouridine monophosphate <=> ADP + 5-Fluorouridine diphosphate (R11891, EC 2.7.4.14). Catalysed by UMP-CMP kinase: Dyak_GE10646.
  5-Fluorouridine diphosphate => 5-Fluorodeoxyuridine diphosphate. 5-Fluorodeoxyuridine diphosphate + Thioredoxin disulfide + H2O <=> 5-Fluorouridine diphosphate + Thioredoxin (R11893, EC 1.17.4.1). Catalysed by ribonucleoside-diphosphate reductase subunit M1: Dyak_GE26085; ribonucleoside-diphosphate reductase subunit M2: Dyak_GE13485.
  5-Fluorodeoxyuridine diphosphate => 5-Fluorodeoxyuridine triphosphate. ATP + 5-Fluorodeoxyuridine diphosphate <=> ADP + 5-Fluorodeoxyuridine triphosphate (R11895, EC 2.7.4.6). Catalysed by nucleoside-diphosphate kinase: Dyak_GE17148, Dyak_awd (Dyak_GE23305), Dyak_GE23353, Dyak_GE25974.
  5-Fluorodeoxyuridine triphosphate => 5-Fluorodeoxyuridine monophosphate. 5-Fluorodeoxyuridine triphosphate + H2O <=> 5-Fluorodeoxyuridine monophosphate + Diphosphate (R11896, EC 3.6.1.23). Catalysed by dUTP diphosphatase: Dyak_UTPase (Dyak_GE18505).
  5-Fluorodeoxyuridine monophosphate => 5-Fluorodeoxyuridine diphosphate. ATP + 5-Fluorodeoxyuridine monophosphate <=> ADP + 5-Fluorodeoxyuridine diphosphate (R11892, EC 2.7.4.14). Catalysed by UMP-CMP kinase: Dyak_GE10646.
  5-Fluorouridine diphosphate => 5-Fluorouridine triphosphate. ATP + 5-Fluorouridine diphosphate <=> ADP + 5-Fluorouridine triphosphate (R11894, EC 2.7.4.6). Catalysed by nucleoside-diphosphate kinase: Dyak_GE17148, Dyak_awd, Dyak_GE23353, Dyak_GE25974.
  Mercaptopurine (INN) => 6-Thiourate. 6-Mercaptopurine + 2 H2O + 2 Oxygen <=> 6-Thiourate + 2 Hydrogen peroxide (R08235, EC 1.17.3.2). Catalysed by xanthine dehydrogenase/oxidase: Dyak_ry (Dyak_GE26236), Dyak_GE26365, Dyak_GE26366, Dyak_GE26367, Dyak_GE26368.
  6-Thioinosine-5'-monophosphate => 6-Thioxanthine 5'-monophosphate. 6-Thioinosine-5'-monophosphate + NAD+ + H2O <=> 6-Thioxanthine 5'-monophosphate + NADH + H+ (R08240, EC 1.1.1.205). Catalysed by IMP dehydrogenase: Dyak_GE17853.
  6-Thioxanthine 5'-monophosphate => 6-Thioguanosine monophosphate. 6-Thioxanthine 5'-monophosphate + ATP + L-Glutamine + H2O <=> 6-Thioguanosine monophosphate + AMP + Diphosphate + L-Glutamate (R08244, EC 6.3.5.2). Catalysed by GMP synthase (glutamine-hydrolysing): Dyak_GE12995.
  6-Mercaptopurine ribonucleoside triphosphate => 6-Thioinosine-5'-monophosphate. 6-Mercaptopurine ribonucleoside triphosphate + H2O <=> 6-Thioinosine-5'-monophosphate + Diphosphate (R08243, EC 3.6.1.66). Catalysed by XTP/dITP diphosphohydrolase: Dyak_GE18710.
  N-Acetylisoniazid => Isonicotinic acid + Acetylhydrazine. N-Acetylisoniazid + H2O <=> Acetylhydrazine + Isonicotinic acid (R08249, EC 3.1.1.1). Catalysed by carboxylesterase 1: Dyak_GE21892, Dyak_Est-7.
  Hepatotoxins => R-S-Glutathione. Hepatotoxins + Glutathione <=> R-S-Glutathione (R11905, EC 2.5.1.18). Catalysed by glutathione S-transferase: Dyak_GE11420, Dyak_GE11955, Dyak_GstE2 (Dyak_GE11957), Dyak_GstE3 (Dyak_GE11958), Dyak_GE11960, Dyak_GE11961, Dyak_GE11962, Dyak_GE11963, Dyak_GE11964, Dyak_GE11965, Dyak_GE11966, Dyak_GE11975, Dyak_GE12529, Dyak_GE13914, Dyak_GE17075, Dyak_GE17163, Dyak_GE17164, Dyak_GE17886, Dyak_GE17903, Dyak_GE19257, Dyak_GE19294, Dyak_GE19295, Dyak_GE20748, Dyak_GE21296, Dyak_GE21298, Dyak_GstD1 (Dyak_GE24527), Dyak_GE24528, Dyak_GE24529, Dyak_GE25813, Dyak_GE26179, Dyak_GE26180, Dyak_GE26181, Dyak_GE26182.
  Isoniazid (JP19/USP/INN) => Hydrazine + Isonicotinic acid. Isoniazid + H2O <=> Isonicotinic acid + Hydrazine (R08251, EC 3.1.1.1). Catalysed by carboxylesterase 1: Dyak_GE21892, Dyak_Est-7.
  Irinotecan (INN) => SN-38. Irinotecan + H2O <=> SN-38 + 1,4'-Bipiperidine-1'-carboxylic acid (R08255, EC 3.1.1.1). Catalysed by carboxylesterase 1: Dyak_GE21892, Dyak_Est-7.
  SN-38 => SN38 glucuronide. SN-38 + UDP-glucuronate <=> SN38 glucuronide + UDP (R08259, EC 2.4.1.17). Catalysed by glucuronosyltransferase: Dyak_GE11852, Dyak_GE12597, Dyak_GE12767, Dyak_GE12768, Dyak_GE12769, Dyak_GE13191, Dyak_GE13207, Dyak_GE13209, Dyak_GE13210, Dyak_GE13731, Dyak_GE13732, Dyak_GE13733, Dyak_GE13734, Dyak_GE13736, Dyak_GE14033, Dyak_GE14406, Dyak_GE18247, Dyak_GE22527, Dyak_GE22787, Dyak_GE23318, Dyak_GE24489, Dyak_GE24642, Dyak_GE24644, Dyak_GE24646, Dyak_GE24647, Dyak_GE24648, Dyak_GE24650, Dyak_GE24978, Dyak_GE26074, Dyak_GE26220, Dyak_GE26221.
  SN38 glucuronide => SN-38. SN38 glucuronide + H2O <=> SN-38 + D-Glucuronate (R08260, EC 3.2.1.31). Catalysed by beta-glucuronidase: Dyak_GE13860, Dyak_GE23298.
  NPC => SN-38. NPC + H2O <=> SN-38 + 4-Amino-1-piperidinecarboxylic acid (R08258, EC 3.1.1.1). Catalysed by carboxylesterase 1: Dyak_GE21892, Dyak_Est-7.
